A KEGG organism pathway
Organism: Citromicrobium sp. JL477 (Prokaryotes > Bacteria > Alphaproteobacteria > Citromicrobium)
Genes are placed on KEGG's reference pathway by orthology. The organism may not use every step.
Only part of this genome's gene assignments is listed here.

## Reactions
  4-Phospho-L-aspartate => L-Aspartate 4-semialdehyde. L-Aspartate 4-semialdehyde + Orthophosphate + NADP+ <=> 4-Phospho-L-aspartate + NADPH + H+ (R02291, EC 1.2.1.11). Catalysed by aspartate-semialdehyde dehydrogenase: WG74_13475.
  LL-2,6-Diaminoheptanedioate <=> meso-2,6-Diaminoheptanedioate (R02735, EC 5.1.1.7). Catalysed by diaminopimelate epimerase: WG74_12490.
  meso-2,6-Diaminoheptanedioate => L-Lysine. meso-2,6-Diaminoheptanedioate <=> L-Lysine + CO2 (R00451, EC 4.1.1.20). Catalysed by diaminopimelate decarboxylase: WG74_07835.
  meso-2,6-Diaminoheptanedioate => UDP-N-acetylmuramoyl-L-alanyl-gamma-D-glutamyl-meso-2,6-diaminopimelate. ATP + UDP-N-acetylmuramoyl-L-alanyl-D-glutamate + meso-2,6-Diaminoheptanedioate <=> ADP + Orthophosphate + UDP-N-acetylmuramoyl-L-alanyl-gamma-D-glutamyl-meso-2,6-diaminopimelate (R02788, EC 6.3.2.13). Catalysed by UDP-N-acetylmuramoyl-L-alanyl-D-glutamate--2,6-diaminopimelate ligase: WG74_07595.
  UDP-N-acetylmuramoyl-L-alanyl-gamma-D-glutamyl-meso-2,6-diaminopimelate => UDP-N-acetylmuramoyl-L-alanyl-D-glutamyl-6-carboxy-L-lysyl-D-alanyl-D-alanine. ATP + UDP-N-acetylmuramoyl-L-alanyl-gamma-D-glutamyl-meso-2,6-diaminopimelate + D-Alanyl-D-alanine <=> ADP + Orthophosphate + UDP-N-acetylmuramoyl-L-alanyl-D-glutamyl-6-carboxy-L-lysyl-D-alanyl-D-alanine (R04617, EC 6.3.2.10). Catalysed by UDP-N-acetylmuramoyl-tripeptide--D-alanyl-D-alanine ligase: WG74_07600.

The pathway described above: Lysine biosynthesis - Citromicrobium sp. JL477
KEGG pathway cij00300
Class: Metabolism > Amino acid metabolism

## Modules complete in this genome
  Lysine biosynthesis, succinyl-DAP pathway, aspartate => lysine (M00016)
